Path2Models BMID000000140639: Sulfur metabolism
Organism: Entamoeba dispar (strain ATCC PRA-260 / SAW760)
7 reactions and 8 genes.
The model assigns no subsystems; reactions are grouped by the KEGG pathway of their KEGG reaction, so a group may be only a fragment of its pathway. Arrows are two-way because the pipeline did not curate directions.

reaction | equation | compartment | EC | gene rule | PMID
ATP:adenylylsulfate 3'-phosphotransferase | H(+) + 3'-phosphoadenosine-5'-phosphosulfate + ADP <=> adenosine 5'-phosphosulfate + ATP | intracellular | 2.7.1.25 | EDI_091710 or EDI_165200 or EDI_272030 | -
ATP:sulfate adenylyltransferase | H(+) + ATP + sulfate <=> diphosphate(3-) + adenosine 5'-phosphosulfate | intracellular | 2.7.7.4 | EDI_242810 | -
3'-Phospho-5'-adenylyl sulfate 3'-phosphohydrolase | H2O + 3'-phosphoadenosine-5'-phosphosulfate <=> adenosine 5'-phosphosulfate + phosphate | intracellular | 3.1.3.7 | EDI_165200 or EDI_272030 or EDI_091710 | -
ADP:sulfate adenylyltransferase | H(+) + sulfate + ADP <=> adenosine 5'-phosphosulfate + phosphate | intracellular | 2.7.7.5 | EDI_242810 | -
Adenylylsulfate sulfohydrolase | H2O + adenosine 5'-phosphosulfate <=> 2 H(+) + AMP + sulfate | intracellular | 3.6.2.1 | EDI_242810 | -
O3-acetyl-L-serine:hydrogen-sulfide 2-amino-2-carboxyethyltransferase | acetate + L-cysteine zwitterion <=> O-acetyl-L-serine zwitterion + hydrogen sulfide | intracellular | 2.5.1.47, 2.5.1.49, 2.5.1.65, 4.2.99.8 | EDI_052090 or EDI_342060 | -
acetyl-CoA:L-serine O-acetyltransferase | CoA + O-acetyl-L-serine zwitterion <=> acetyl-CoA(4-) + L-serine | intracellular | 2.3.1.30 | EDI_200910 or EDI_237970 | -